Organism: Arabidopsis thaliana
Source: MapMan bin assignment (Mercator4 X4, Ensembl Plants 39)

Genes assigned to this bin (2):
- UBA 2 (ubiquitin activating enzyme 2)
- UBA1 (ubiquitin-activating enzyme 1)

MapMan bin: Protein degradation > peptide tagging > Ubiquitin (UBQ)-anchor addition (ubiquitylation) > UBA-activating E1 protein
Identifier: 19.4.1.3
Parent bin: Protein degradation > peptide tagging > Ubiquitin (UBQ)-anchor addition (ubiquitylation)
